Novobiocin biosynthesis - Azonexus hydrophilus
KEGG pathway ahv00401
Organism: Azonexus hydrophilus (Prokaryotes > Bacteria > Betaproteobacteria > Azonexus)
The steps and any description are KEGG's general ones. This genome's genes are matched to them by orthology.
Class: Metabolism > Biosynthesis of other secondary metabolites

## Reactions
- L-Tyrosine <=> 3-(4-Hydroxyphenyl)pyruvate. L-Tyrosine + 2-Oxoglutarate <=> 3-(4-Hydroxyphenyl)pyruvate + L-Glutamate (R00734, EC 2.6.1.57, 2.6.1.9). Catalysed by histidinol-phosphate aminotransferase: hisC (AADV58_12950), hisC (AADV58_15165); aromatic-amino-acid transaminase: AADV58_09575.
- Prephenate => 3-(4-Hydroxyphenyl)pyruvate. Prephenate + NAD+ <=> 3-(4-Hydroxyphenyl)pyruvate + CO2 + NADH + H+ (R01728, EC 1.3.1.12). Catalysed by prephenate dehydrogenase: AADV58_12945.
